Transport, Outer Membrane Porin in Hyphomicrobium nitrativorans NL23
Subsystem of EMBL GEMs Hyphomicrobium nitrativorans NL23, a genome-scale metabolic model of Hyphomicrobium nitrativorans NL23. It holds 79 reactions and 4 genes.
The model file names no subsystems; reactions are grouped by the subsystem or pathway that their identifiers have in BiGG, VMH, KEGG or MetaCyc, so a group may be only a fragment of its pathway.

reaction | equation | compartment | EC | gene rule | PMID
D Glycerate 2 phosphate transport via diffusion extracellular to periplasm | D-Glycerate 2-phosphate [extracellular space] <=> D-Glycerate 2-phosphate [periplasm] | several | - | WP_023787393.1 | -
3 hydroxyphenylacetic acid transport via diffusion extracellular to periplasm | 3 Hydroxyphenylacetic acid [extracellular space] <=> 3 Hydroxyphenylacetic acid [periplasm] | several | - | WP_023787393.1 | -
LalaDgluMdap (tripeptide) transport via diffusion (extracellular to periplasm) | L-alanine-D-glutamate-meso-2,6-diaminoheptanedioate [extracellular space] <=> L-alanine-D-glutamate-meso-2,6-diaminoheptanedioate [periplasm] | several | - | - | -
3 Phospho D glycerate transport via diffusion extracellular to periplasm | 3-Phospho-D-glycerate [extracellular space] <=> 3-Phospho-D-glycerate [periplasm] | several | - | WP_023787393.1 | -
LalaDgluMdapDala (pentapeptide) transport via diffusion (extracellular to periplasm) | L-alanine-D-glutamate-meso-2,6-diaminoheptanedioate-D-alanine [extracellular space] <=> L-alanine-D-glutamate-meso-2,6-diaminoheptanedioate-D-alanine [periplasm] | several | - | - | -
Cisaconitat transport via diffusion extracellular to periplasm | Cis-Aconitate [extracellular space] <=> Cis-Aconitate [periplasm] | several | - | WP_023787393.1 | -
Acetate transport via diffusion (extracellular to periplasm) | Acetate [extracellular space] <=> Acetate [periplasm] | several | - | WP_023786884.1 | -
D-alanyl-D-alanine (DalaDala) transport via diffusion (extracellular to periplasm) | D-Alanyl-D-alanine [extracellular space] <=> D-Alanyl-D-alanine [periplasm] | several | - | - | -
GlcNAc-anhMurNAc transport via diffusion (extracellular to periplasm) | N-Acetyl-D-glucosamine(anhydrous)N-Acetylmuramic acid [extracellular space] <=> N-Acetyl-D-glucosamine(anhydrous)N-Acetylmuramic acid [periplasm] | several | - | - | -
L-arginine transport via diffusion (extracellular to periplasm) | L-Arginine [extracellular space] <=> L-Arginine [periplasm] | several | - | - | -
L-aspartate transport via diffusion (extracellular to periplasm) | L-Aspartate [extracellular space] <=> L-Aspartate [periplasm] | several | - | - | -
Butyrate transport via diffusion (extracellular to periplasm) | Butyrate (n-C4:0) [extracellular space] <=> Butyrate (n-C4:0) [periplasm] | several | - | WP_023786884.1 | -
Calcium (Ca+2) transport via diffusion (extracellular to periplasm) | Calcium [extracellular space] <=> Calcium [periplasm] | several | 3.6.3.8 | WP_023786884.1 | -
Cadmium (Cd+2) transport via diffusion (extracellular to periplasm) | Cadmium [extracellular space] <=> Cadmium [periplasm] | several | - | WP_023786884.1 | -
Cellobiose transport transport via diffusion extracellular to periplasm | Cellobiose [extracellular space] <=> Cellobiose [periplasm] | several | - | WP_023787393.1 | -
Cellobiose transport via permease | Cellobiose [periplasm] => Cellobiose [cytosol] | several | - | - | -
Chloride (Cl-1) transport via diffusion (extracellular to periplasm) | Chloride [extracellular space] <=> Chloride [periplasm] | several | - | WP_023786884.1 | -
CO2 transport via diffusion (extracellular to periplasm) | CO2 [extracellular space] <=> CO2 [periplasm] | several | - | WP_023786884.1 | -
Cobalt (Co+2) transport via diffusion (extracellular to periplasm) | Co2+ [extracellular space] <=> Co2+ [periplasm] | several | - | WP_023786884.1 | -
Copper (Cu+2) transport via diffusion (extracellular to periplasm) | Cu2+ [extracellular space] <=> Cu2+ [periplasm] | several | - | WP_023786884.1 | -
L-cysteine transport via diffusion (extracellular to periplasm) | L-Cysteine [extracellular space] <=> L-Cysteine [periplasm] | several | - | - | -
D-Alanine transport via diffusion (extracellular to periplasm) | D-Alanine [extracellular space] <=> D-Alanine [periplasm] | several | - | - | -
D-arabinose transport via diffusion (extracellular to periplasm) | D Arabinose [extracellular space] <=> D Arabinose [periplasm] | several | - | WP_023787393.1 | -
Decanoate transport via diffusion (extracellular to periplasm) | Decanoate (n-C10:0) [extracellular space] <=> Decanoate (n-C10:0) [periplasm] | several | - | - | -
D-lactate transport via diffusion (extracellular to periplasm) | D-Lactate [extracellular space] <=> D-Lactate [periplasm] | several | - | - | -
Deoxyribose transport via diffusion extracellular to periplasm | Deoxyribose [extracellular space] <=> Deoxyribose [periplasm] | several | - | WP_023787393.1 | -
Ethanol transport via diffusion (extracellular to periplasm) | Ethanol [extracellular space] <=> Ethanol [periplasm] | several | - | WP_023786884.1 | -
Iron (II) transport via diffusion (extracellular to periplasm) | Fe2+ [extracellular space] <=> Fe2+ [periplasm] | several | - | WP_023786884.1 | -
Iron (III) transport via diffusion (extracellular to periplasm) | Fe3+ [extracellular space] <=> Fe3+ [periplasm] | several | - | WP_023786884.1 | -
Formamide transport via diffusion extracellular to periplasm | Formamide [extracellular space] <=> Formamide [periplasm] | several | - | WP_023787393.1 | -
Formate transport via diffusion (extracellular to periplasm) | Formate [extracellular space] <=> Formate [periplasm] | several | - | WP_023786884.1 | -
Beta D-galactose transport via diffusion (extracellular to periplasm) | Beta D-Galactose [extracellular space] <=> Beta D-Galactose [periplasm] | several | - | - | -
D-galactose transport via diffusion (extracellular to periplasm) | D-Galactose [extracellular space] <=> D-Galactose [periplasm] | several | - | - | -
Glucose transport via diffusion (extracellular to periplasm) | D-Glucose [extracellular space] <=> D-Glucose [periplasm] | several | - | WP_081717676.1 | -
D-glucuronat transport via diffusion (extracellular to periplasm) | D-Glucuronate [extracellular space] <=> D-Glucuronate [periplasm] | several | - | WP_023786884.1 | -
L-glutamate transport via diffusion (extracellular to periplasm) | L-Glutamate [extracellular space] <=> L-Glutamate [periplasm] | several | - | - | -
Glycerol transport via diffusion (extracellular to periplasm) | Glycerol [extracellular space] <=> Glycerol [periplasm] | several | - | WP_023786884.1 or WP_081717676.1 | -
Glycine transport via diffusion (extracellular to periplasm) | Glycine [extracellular space] <=> Glycine [periplasm] | several | - | - | -
Glutathione transport via diffusion (extracellular to periplasm) | Reduced glutathione [extracellular space] <=> Reduced glutathione [periplasm] | several | - | - | -
H2O transport via diffusion (extracellular to periplasm) | H2O [extracellular space] <=> H2O [periplasm] | several | - | WP_023786884.1 or WP_023788387.1 (can also be spontaneous) | -
Hydrogen transport via diffusion (extracellular to periplasm) | H2 [extracellular space] <=> H2 [periplasm] | several | - | WP_023786884.1 | -
L-histidine transport via diffusion (extracellular to periplasm) | L-Histidine [extracellular space] <=> L-Histidine [periplasm] | several | - | - | -
Proton transport via diffusion (extracellular to periplasm) | H+ [extracellular space] <=> H+ [periplasm] | several | - | WP_023786884.1 | -
Hypoxanthine transport via diffusion (extracellular to periplasm) | Hypoxanthine [extracellular space] <=> Hypoxanthine [periplasm] | several | - | WP_023786884.1 | -
Citrate transport via diffusion extracellular to periplasm | Isocitrate [extracellular space] <=> Isocitrate [periplasm] | several | - | WP_023787393.1 | -
L-isoleucine transport via diffusion (extracellular to periplasm) | L-Isoleucine [extracellular space] <=> L-Isoleucine [periplasm] | several | - | WP_023786884.1 | -
Potassium transport via diffusion (extracellular to periplasm) | Potassium [extracellular space] <=> Potassium [periplasm] | several | - | WP_023786884.1 | -
L-leucine transport via diffusion (extracellular to periplasm) | L-Leucine [extracellular space] <=> L-Leucine [periplasm] | several | - | WP_023786884.1 | -
L-lactate transport via diffusion (extracellular to periplasm) | L-Lactate [extracellular space] <=> L-Lactate [periplasm] | several | - | - | -
Melibiose transport via diffusion (extracellular to periplasm) | Melibiose [extracellular space] <=> Melibiose [periplasm] | several | - | - | -
Methanol transport via diffusion (extracellular to periplasm) | Methanol [extracellular space] <=> Methanol [periplasm] | several | - | WP_023786884.1 | -
L-methionine transport via diffusion (extracellular to periplasm) | L-Methionine [extracellular space] <=> L-Methionine [periplasm] | several | - | - | -
Magnesium (Mg+2) transport via diffusion (extracellular to periplasm) | Magnesium [extracellular space] <=> Magnesium [periplasm] | several | - | WP_023786884.1 | -
Manganese (Mn+2) transport via diffusion (extracellular to periplasm) | Mn2+ [extracellular space] <=> Mn2+ [periplasm] | several | - | WP_023786884.1 | -
Molybdate transport via diffusion (extracellular to periplasm) | Molybdate [extracellular space] <=> Molybdate [periplasm] | several | - | WP_023786884.1 | -
Sodium transport via diffusion (extracellular to periplasm) | Sodium [extracellular space] <=> Sodium [periplasm] | several | - | WP_023786884.1 | -
Ammonia transport via diffusion (extracellular to periplasm) | Ammonium [extracellular space] <=> Ammonium [periplasm] | several | - | WP_023786884.1 (can also be spontaneous) | -
Nickel transport via diffusion (extracellular to periplasm) | Nickel [extracellular space] <=> Nickel [periplasm] | several | - | WP_023786884.1 | -
Nitrite transport via diffusion (extracellular to periplasm) | Nitrite [extracellular space] <=> Nitrite [periplasm] | several | - | WP_023786884.1 | -
Nitrate transport via diffusion (extracellular to periplasm) | Nitrate [extracellular space] <=> Nitrate [periplasm] | several | - | WP_023786884.1 | -
Oxaloacetate transport via diffusion extracellular to periplasm | Oxaloacetate [extracellular space] <=> Oxaloacetate [periplasm] | several | 5.3.2.2 | WP_023787393.1 | -
Octanoate transport via diffusion (extracellular to periplasm) | Octanoate (n-C8:0) [extracellular space] <=> Octanoate (n-C8:0) [periplasm] | several | - | - | -
Phosphate transport via diffusion (extracellular to periplasm) | Phosphate [extracellular space] <=> Phosphate [periplasm] | several | - | WP_023786884.1 | -
Propionate transport via diffusion | Propionate (n-C3:0) [extracellular space] <=> Propionate (n-C3:0) [periplasm] | several | - | WP_023786884.1 | -
3-phenylpropionate transport via diffusion (extracellular to periplasm) | Phenylpropanoate [extracellular space] <=> Phenylpropanoate [periplasm] | several | - | - | -
L-Prolinylglycine transport via diffusion (extracellular to periplasm) | L-Prolinylglycine [extracellular space] <=> L-Prolinylglycine [periplasm] | several | - | - | -
L-proline transport via diffusion (extracellular to periplasm) | L-Proline [extracellular space] <=> L-Proline [periplasm] | several | - | - | -
Putrescine transport via diffusion (extracellular to periplasm) | Putrescine [extracellular space] <=> Putrescine [periplasm] | several | - | - | -
Pyruvate transport via diffusion (extracellular to periplasm) | Pyruvate [extracellular space] <=> Pyruvate [periplasm] | several | - | WP_023786884.1 | -
Raffinose transport transport via diffusion extracellular to periplasm | Raffinose [extracellular space] <=> Raffinose [periplasm] | several | - | WP_023787393.1 | -
Sulfite transport via diffusion (extracellular to periplasm) | Sulfite [extracellular space] <=> Sulfite [periplasm] | several | - | WP_023786884.1 | -
Sulfate transport via diffusion (extracellular to periplasm) | Sulfate [extracellular space] <=> Sulfate [periplasm] | several | - | WP_023786884.1 | -
Spermidine transport via diffusion (extracellular to periplasm) | Spermidine [extracellular space] <=> Spermidine [periplasm] | several | - | - | -
D-tartrate transport via diffusion (extracellular to periplasm) | D-tartrate [extracellular space] <=> D-tartrate [periplasm] | several | - | - | -
Taurine transport via diffusion (extracellular to periplasm) | Taurine [extracellular space] <=> Taurine [periplasm] | several | - | WP_023786884.1 | -
Tetrathionate transport via diffusion extracellular to periplasm | Tetrathionate [extracellular space] <=> Tetrathionate [periplasm] | several | - | WP_023787393.1 | -
Thiosulfate transport via diffusion (extracellular to periplasm) | Thiosulfate [extracellular space] <=> Thiosulfate [periplasm] | several | - | WP_023786884.1 | -
L-valine transport via diffusion (extracellular to periplasm) | L-Valine [extracellular space] <=> L-Valine [periplasm] | several | - | WP_023786884.1 | -
Zinc (Zn+2) transport via diffusion (extracellular to periplasm) | Zinc [extracellular space] <=> Zinc [periplasm] | several | - | WP_023786884.1 | -

Genes: WP_023787393.1, WP_023786884.1, WP_081717676.1, WP_023788387.1